One subsystem of EMBL GEMs Anaplasma centrale str Israel, a genome-scale metabolic model of Anaplasma centrale str Israel: 5 reactions and 3 genes.
The model file names no subsystems; reactions are grouped by the subsystem or pathway that their identifiers have in BiGG, VMH, KEGG or MetaCyc, so a group may be only a fragment of its pathway.

1. Hydroxymethylpyrimidine kinase (CTP)
   4-Amino-5-hydroxymethyl-2-methylpyrimidine + CTP → 4-Amino-2-methyl-5-phosphomethylpyrimidine + CDP + H+  (cytosol)
   Genes: WP_012880930.1

2. Hydroxymethylpyrimidine kinase (UTP)
   4-Amino-5-hydroxymethyl-2-methylpyrimidine + UTP → 4-Amino-2-methyl-5-phosphomethylpyrimidine + H+ + UDP  (cytosol)
   Genes: WP_012880930.1

3. Hydroxymethylpyrimidine kinase (GTP)
   4-Amino-5-hydroxymethyl-2-methylpyrimidine + GTP → 4-Amino-2-methyl-5-phosphomethylpyrimidine + GDP + H+  (cytosol)
   Genes: WP_012880930.1

4. 2C-methyl-D-erythritol 2,4 cyclodiphosphate dehydratase
   2-C-methyl-D-erythritol 2,4-cyclodiphosphate + H+ + Ferredoxin (reduced form 4:2) → 1-hydroxy-2-methyl-2-(E)-butenyl 4-diphosphate + H2O + Ferredoxin (oxidized form 4:2)  (cytosol)
   Genes: WP_012880656.1

5. Phosphopantothenate-cysteine ligase, EC 6.3.2.5
   D-4'-Phosphopantothenate + CTP + L-Cysteine → N-((R)-4-Phosphopantothenoyl)-L-cysteine + CDP + H+ + Phosphate  (cytosol)
   Genes: WP_012880269.1

Genes: WP_012880930.1, WP_012880656.1, WP_012880269.1

Subsystem: Vitamins and Cofactor Biosynthesis